Protein biosynthesis > mRNA quality control > NGD No-Go Decay
Fragaria vesca, MapMan bin assignment (PLAZA 5.0)

Identifier: 17.3.3
Parent bin: Protein biosynthesis > mRNA quality control
Child terms with annotated genes: Protein biosynthesis > mRNA quality control > NGD No-Go Decay > DOM34-HBS1 aberrant mRNA detection complex (6); Protein biosynthesis > mRNA quality control > NGD No-Go Decay > Ribosome-associated Quality Control (RQC) complex (3); Protein biosynthesis > mRNA quality control > NGD No-Go Decay > peptidyl-tRNA hydrolase (VMS1) (1)

Protein biosynthesis > mRNA quality control > NGD No-Go Decay > DOM34-HBS1 aberrant mRNA detection complex (6):
FvH4_2g36930, FvH4_2g38640, FvH4_4g33100, FvH4_5g19710, FvH4_6g00790, FvH4_6g17270

Protein biosynthesis > mRNA quality control > NGD No-Go Decay > Ribosome-associated Quality Control (RQC) complex (3):
- FvH4_4g20770
- FvH4_7g18270
- FvH4_3g39950

Protein biosynthesis > mRNA quality control > NGD No-Go Decay > peptidyl-tRNA hydrolase (VMS1) (1):
FvH4_7g12110
